Cyanoamino acid metabolism in unclassified Roseburia (metagenomic species pangenome msp_0459)
Subsystem of Gut microbiome atlas model msp_0459, a genome-scale metabolic model of unclassified Roseburia (metagenomic species pangenome msp_0459). It holds 5 reactions.
The model file names no subsystems; reactions are grouped by the subsystem or pathway that their identifiers have in BiGG, VMH, KEGG or MetaCyc, so a group may be only a fragment of its pathway.

reaction | equation | compartment | EC | gene rule | PMID
rxn01377: gamma-Amino-gamma-cyanobutanoate aminohydrolase | NH3 + L-Glutamate -> 2 H2O + H+ + 4-Amino-4-cyanobutanoic acid | cytosol | 3.5.5.1 | - | -
rxn02139: amygdalin beta-glucosidase | H2O + (R)-Amygdalin -> D-Glucose + (R)-Prunasin | cytosol | 3.2.1.117 | - | -
rxn01860: (R)-Prunasin beta-D-glucohydrolase | H2O + (R)-Prunasin -> D-Glucose + Mandelonitrile | cytosol | 3.2.1.118 | - | -
rxn02525: alpha-Aminopropiononitrile aminohydrolase | NH3 + Alanine -> 2 H2O + H+ + alpha-Aminopropiononitrile | cytosol | 3.5.5.1 | - | -
rxn09519: nitrilase | NH3 + L-Alanine -> 2 H2O + H+ + alpha-Aminopropiononitrile | cytosol | 3.5.5.1 | - | -